A KEGG organism pathway
Organism: Rhodococcus gordoniae (Prokaryotes > Bacteria > Actinomycetota > Rhodococcus)
Projected from a reference pathway through KEGG orthologs, so not all of it need apply to this organism.

## Genes
- NMQ04_16970: CoA transferase [K01796; EC 5.1.99.4]
- NMQ04_22085: CoA transferase [K01796; EC 5.1.99.4]
- NMQ04_16075: acyl-CoA dehydrogenase family protein [K00232; EC 1.3.3.6]
- NMQ04_00465: long-chain fatty acid--CoA ligase [K01897; EC 6.2.1.3]
- NMQ04_06200: long-chain fatty acid--CoA ligase [K01897; EC 6.2.1.3]
- NMQ04_07090: long-chain fatty acid--CoA ligase [K01897; EC 6.2.1.3]
- NMQ04_10850: AMP-binding protein [K01897; EC 6.2.1.3]
- NMQ04_13985: AMP-binding protein [K01897; EC 6.2.1.3]
- NMQ04_20200: AMP-binding protein [K01897; EC 6.2.1.3]
- NMQ04_21595: long-chain fatty acid--CoA ligase [K01897; EC 6.2.1.3]
- nudC (NMQ04_14145): NAD(+) diphosphatase [K03426; EC 3.6.1.22]
- NMQ04_14845: NADP-dependent isocitrate dehydrogenase [K00031; EC 1.1.1.42]
- NMQ04_21860: NADP-dependent isocitrate dehydrogenase [K00031; EC 1.1.1.42]
- NMQ04_06305: hydroxymethylglutaryl-CoA lyase [K01640; EC 4.1.3.4]
- NMQ04_00320: catalase [K03781; EC 1.11.1.6]
- NMQ04_01865: catalase [K03781; EC 1.11.1.6]
- NMQ04_00315: superoxide dismutase family protein [K04565; EC 1.15.1.1]
- NMQ04_16760: superoxide dismutase family protein [K04565; EC 1.15.1.1]
- NMQ04_00600: superoxide dismutase [K04564; EC 1.15.1.1]

The pathway described above: Peroxisome - Rhodococcus gordoniae
KEGG pathway rgor04146
Class: Cellular Processes > Transport and catabolism
